EMBL GEMs Halobacillus halophilus DSM 2266 type strain DSM 2266: Aromatic Compounds Degradation, B Ketoadipate pathway
Organism: Halobacillus halophilus DSM 2266 type strain DSM 2266
6 reactions and 1 gene.
The model file names no subsystems; reactions are grouped by the subsystem or pathway that their identifiers have in BiGG, VMH, KEGG or MetaCyc, so a group may be only a fragment of its pathway.

1. 4 hydroxybenzoate NADPHoxygen oxidoreductase  3 hydroxylating (4HBHYOX), EC 1.14.13.33
   4-Hydroxybenzoate + H+ + NADPH + O2 -> H2O + NADP+ + 3,4-Dihydroxybenzoate  (cytosol)

2. Protocatechuate 3 4 dioxygenase (PCADYOX), EC 1.13.11.3
   O2 + 3,4-Dihydroxybenzoate -> 2 H+ + Cis,cis-Butadiene-1,2,4-tricarboxylate  (cytosol)

3. MUCCY kt (MUCCY_kt), EC 5.5.1.2
   H+ + Cis,cis-Butadiene-1,2,4-tricarboxylate -> 4-Carboxymuconolactone  (cytosol)

4. 4CMLCL kt (4CMLCL_kt), EC 4.1.1.44
   H+ + 4-Carboxymuconolactone -> CO2 + 5-Oxo-4,5-dihydrofuran-2-acetate  (cytosol)

5. 3-oxoadipate enol-lactone hydrolase (OXOAEL), EC 3.1.1.24
   H2O + 5-Oxo-4,5-dihydrofuran-2-acetate -> H+ + 3-Oxoadipate  (cytosol)
   Genes: WP_087946094.1

6. 3-oxoadipate CoA-transferase (3OADPCOAT), EC 2.8.3.6
   Succinyl-CoA + 3-Oxoadipate -> 3-Oxoadipyl-CoA + Succinate  (cytosol)